Organism: Elaeis guineensis
Source: MapMan bin assignment (PLAZA 5.0)

Genes assigned to this bin (2):
- p5.00_sc00004_p0367
- p5.00_sc00192_p0007

MapMan bin: Cell cycle organisation > mitosis and meiosis > chromatin condensation > condensin I complex > component CAP-G
Identifier: 13.3.1.2.2
Parent bin: Cell cycle organisation > mitosis and meiosis > chromatin condensation > condensin I complex
